# Protein modification > phosphorylation > CAMK protein kinase superfamily > SNF1-related SnRK1 kinase complex > regulatory subunit betagamma

Organism: Marchantia polymorpha
Source: MapMan bin assignment (MapMan store resource 538)

Genes assigned to this bin (1):
- mapoly0051s0005

Identifier: 18.4.5.1.4
Parent bin: Protein modification > phosphorylation > CAMK protein kinase superfamily > SNF1-related SnRK1 kinase complex
